# Protein export - Glycocaulis abyssi
KEGG pathway gaby03060
Organism: Glycocaulis abyssi (Prokaryotes > Bacteria > Alphaproteobacteria > Glycocaulis)
The steps and any description are KEGG's general ones. This genome's genes are matched to them by orthology.
Only part of this genome's gene assignments is listed here.
Class: Genetic Information Processing > Folding, sorting and degradation

[Genes]
- ffs (AB6B38_00555): signal recognition particle 4.5S RNA [K01983]
- secA (AB6B38_01715): preprotein translocase subunit SecA [K03070; EC 7.4.2.8]
- secB (AB6B38_11285): preprotein translocase subunit SecB [K03071]
- secE (AB6B38_01125): preprotein translocase subunit SecE [K03073]
- secF (AB6B38_04970): preprotein translocase subunit SecF [K03074]
- secG (AB6B38_03680): preprotein translocase subunit SecG [K03075]
- secY (AB6B38_01295): preprotein translocase subunit SecY [K03076]
- lepB (AB6B38_06405): signal peptidase I [K03100; EC 3.4.21.89]
- lspA (AB6B38_01645): signal peptidase II [K03101; EC 3.4.23.36]
- lspA (AB6B38_14030): signal peptidase II [K03101; EC 3.4.23.36]
- ffh (AB6B38_10075): signal recognition particle subunit SRP54 [K03106; EC 3.6.5.4]
- ftsY (AB6B38_11790): fused signal recognition particle receptor [K03110]
- tatB (AB6B38_05870): sec-independent protein translocase protein TatB [K03117]
- tatC (AB6B38_05865): sec-independent protein translocase protein TatC [K03118]
- yajC (AB6B38_04980): preprotein translocase subunit YajC [K03210]
- yidC (AB6B38_08990): YidC/Oxa1 family membrane protein insertase [K03217]
